# SIL1
Organism: Homo sapiens

Predicted complexes listed under this subunit:
- CEP192, SIL1, DCTPP1 [hu.MAP2]
- CEP192, SIL1 [hu.MAP2, hu.MAP3]
- POC1A, SAXO6, SIL1, AKIP1 [hu.MAP2]